One subsystem of EMBL GEMs Sulfurihydrogenibium yellowstonense SS 5, a genome-scale metabolic model of Sulfurihydrogenibium yellowstonense SS 5: 13 reactions and 3 genes.
The model file names no subsystems; reactions are grouped by the subsystem or pathway that their identifiers have in BiGG, VMH, KEGG or MetaCyc, so a group may be only a fragment of its pathway.

- N-Acetyl-D-mannosamine + H2O + Phosphoenolpyruvate -> N-Acetylneuraminate + Phosphate in the cytosol. N-Acetylneuraminate pyruvate-lyase (EC 2.5.1.56), encoded by WP_007545798.1.
- H2O + Two linked disacharide pentapeptide and tripeptide murein units (uncrosslinked, middle of chain) -> D-Alanine + Two linked disacharide tetrapeptide and tripeptide murein units (uncrosslinked, middle of chain) in the periplasm. Murein D,D-carboxypeptidase (murein5p3p) (periplasm) (EC 3.4.16.4), encoded by WP_007547988.1.
- H2O + Two linked disacharide tetrapeptide and tripeptide murein units (uncrosslinked, middle of chain) -> D-Alanine + Two linked disacharide tripeptide murein units (uncrosslinked, middle of chain) in the periplasm. Murein L,D-carboxypeptidase (murein4p3p) (periplasm) (EC 3.4.17.13), no gene assigned.
- 2 Undecaprenyl-diphospho-N-acetylmuramoyl-(N-acetylglucosamine)-L-ala-D-glu-meso-2,6-diaminopimeloyl-D-ala-D-ala [cytosol] -> 2 H+ [cytosol] + 2 Undecaprenyl diphosphate [cytosol] + Two linked disacharide pentapeptide murein units (uncrosslinked, middle of chain) [periplasm]. Murein polymerizing transglycosylase, no gene assigned.
- Two linked disacharide pentapeptide murein units (uncrosslinked, middle of chain) -> D-Alanine + Two disacharide linked murein units, pentapeptide crosslinked tetrapeptide (A2pm->D-ala) (middle of chain) in the periplasm. Murein crosslinking transpeptidase 1A:(A2pm->D-ala) (periplasm), encoded by WP_007546177.1.
- H2O + Two disacharide linked murein units, pentapeptide crosslinked tetrapeptide (A2pm->D-ala) (middle of chain) -> D-Alanine + Two disacharide linked murein units, tetrapeptide corsslinked tetrapeptide (A2pm->D-ala) (middle of chain) in the periplasm. Murein D,D-carboxypeptidase (murein5px4p) (periplasm) (EC 3.4.16.4), encoded by WP_007547988.1.
- Two linked disacharide pentapeptide murein units (uncrosslinked, middle of chain) -> D-Alanyl-D-alanine + Two disacharide linked murein units, pentapeptide corsslinked tripeptide (A2pm->A2pm) (middle of chain) in the periplasm. Murein crosslinking transpeptidase 1B:(A2pm->A2pm) (periplasm), encoded by WP_007546177.1.
- H2O + Two linked disacharide pentapeptide murein units (uncrosslinked, middle of chain) -> D-Alanine + Two linked disacharide pentapeptide and tetrapeptide murein units (uncrosslinked, middle of chain) in the periplasm. Murein D,D-carboxypeptidase (murein5p5p) (periplasm) (EC 3.4.16.4), encoded by WP_007547988.1.
- H2O + Two linked disacharide pentapeptide and tetrapeptide murein units (uncrosslinked, middle of chain) -> D-Alanine + Two linked disacharide tetrapeptide murein units (uncrosslinked, middle of chain) in the periplasm. Murein D,D-carboxypeptidase (murein5p4p) (periplasm) (EC 3.4.16.4), encoded by WP_007547988.1.
- H2O + Two linked disacharide tetrapeptide murein units (uncrosslinked, middle of chain) -> D-Alanine + Two linked disacharide tetrapeptide and tripeptide murein units (uncrosslinked, middle of chain) in the periplasm. Murein L,D-carboxypeptidase (murein4p4p) (periplasm) (EC 3.4.17.13), no gene assigned.
- Undecaprenyl-diphospho-N-acetylmuramoyl-(N-acetylglucosamine)-L-ala-D-glu-meso-2,6-diaminopimeloyl-D-ala-D-ala [cytosol] + Two linked disacharide pentapeptide murein units (uncrosslinked, middle of chain) [periplasm] -> H+ [cytosol] + Undecaprenyl diphosphate [cytosol] + Three linked disacharide pentapeptide murein units (uncrosslinked, middle of chain) [periplasm]. Murein polymerizing transglycosylase 2 (three linked units), no gene assigned.
- Three linked disacharide pentapeptide murein units (uncrosslinked, middle of chain) -> 2 D-Alanine + Three disacharide linked murein units (pentapeptide crosslinked tetrapeptide (A2pm->D-ala) tetrapeptide corsslinked tetrapeptide (A2pm->D-ala)) (middle of chain) in the periplasm. Murein crosslinking transpeptidase 1A:(A2pm->D-ala) (periplasm), encoded by WP_007546177.1.
- H2O + Three disacharide linked murein units (pentapeptide crosslinked tetrapeptide (A2pm->D-ala) tetrapeptide corsslinked tetrapeptide (A2pm->D-ala)) (middle of chain) -> D-Alanine + Three disacharide linked murein units (tetrapeptide crosslinked tetrapeptide (A2pm->D-ala) & tetrapeptide corsslinked tetrapeptide (A2pm->D-ala)) (middle of chain) in the periplasm. Murein D,D-carboxypeptidase (murein5px4px4p) (periplasm) (EC 3.4.16.4), encoded by WP_007547988.1.

Subsystem: Murein Biosynthesis